Organism: Capsella grandiflora. PlantSEED functional roles with their genes and reactions; genes were assigned by protein similarity to curated Arabidopsis enzymes.

Hexokinase (EC 2.7.1.1)
  genes: Cagra.0316s0063.1, Cagra.0860s0001.1, Cagra.0495s0066.1, Cagra.9070s0003.1
  ATP + beta-D-Glucose <=> ADP + H+ + beta-D-Glucose 6-phosphate
  ATP + MANNOSE <=> ADP + H+ + D-mannose-6-phosphate
  ATP + alpha-D-Galactose <=> ADP + H+ + D-Galactose 1-phosphate
  ATP + alpha-D-Glucose <=> ADP + H+ + alpha-D-Glucose 6-phosphate
  ATP + beta-D-Fructose <=> ADP + H+ + beta-D-Fructose 6-phosphate
Glucose-6-phosphate isomerase (EC 5.3.1.9)
  genes: Cagra.2197s0045.1, Cagra.0503s0001.1
  beta-D-Glucose 6-phosphate <=> D-fructose-6-phosphate
  alpha-D-Glucose 6-phosphate <=> beta-D-Fructose 6-phosphate
L-fucose kinase (EC 2.7.1.52)
  genes: Cagra.3782s0022.1
  ATP + L-Fucose <=> ADP + H+ + L-Fucose 1-phosphate
Fucose-1-phosphate guanylyltransferase (EC 2.7.7.30)
  genes: Cagra.3782s0022.1
  GTP + H+ + L-Fucose 1-phosphate <=> PPi + GUANOSINE_DIPHOSPHATE_FUCOSE
GDP-L-fucose synthetase (EC 1.1.1.271)
  genes: Cagra.2175s0022.1
  NADP + GUANOSINE_DIPHOSPHATE_FUCOSE <=> NADPH + H+ + GDP-4-dehydro-D-rhamnose
Mannose-6-phosphate isomerase (EC 5.3.1.8)
  genes: Cagra.3694s0003.1, Cagra.1194s0046.1
  D-mannose-6-phosphate <=> beta-D-Fructose 6-phosphate
Phosphomannomutase (EC 5.4.2.8)
  genes: Cagra.0050s0117.1
  D-mannose-6-phosphate <=> D-Mannose1-phosphate
Mannose-1-phosphate guanylyltransferase (EC 2.7.7.13 )
  genes: Cagra.10445s0017.1
  GTP + H+ + D-Mannose1-phosphate <=> PPi + GDP-mannose
GDP-mannose 4,6-dehydratase (EC 4.2.1.47)
  genes: Cagra.10427s0038.1, Cagra.0926s0081.1
  GDP-mannose => H2O + GDP-4-dehydro-D-rhamnose
Phosphoglucomutase (EC 5.4.2.2)
  genes: Cagra.0147s0073.1, Cagra.0605s0091.1, Cagra.0277s0025.1
  Glucose-1-phosphate <=> alpha-D-Glucose 6-phosphate
GDP-mannose 3,5-epimerase (EC 5.1.3.18)
  genes: Cagra.15997s0002.1
  GDP-mannose <=> GDP-L-galactose
  GDP-mannose <=> GDP-L-gulose

PlantSEED subsystem: GDP-sugars biosynthesis and interconversions.
Class: Carbohydrates
MetaCyc pathways covered: GDP-L-galactose biosynthesis; GDP-mannose biosynthesis; GDP-glucose biosynthesis; GDP-L-fucose biosynthesis II (from L-fucose); GDP-L-fucose biosynthesis I (from GDP-D-mannose)